MapMan bin: Protein homeostasis > autophagy > nucleation complexes > auxiliary ATG6-stability component TRAF1
Species: Solanum lycopersicum
Database: MapMan bin assignment (MapMan store resource 539)
Identifier: 19.3.2.3
Parent bin: Protein homeostasis > autophagy > nucleation complexes

Genes assigned to this bin (4):
LOC113002616 LOC101251685 LOC101267449 LOC101260404
